Organism: Croceicoccus naphthovorans. Proteins placed by automatic annotation (unreviewed entries).

Sub-pathway: L-homocysteine from O-succinyl-L-homoserine
Step 1 of 1. Genes: metZ (AB433_05620, A0A0G3XEH4)
  O-succinyl-L-homoserine + hydrogen sulfide = L-homocysteine + succinate [RHEA:27826]

Sub-pathway: L-homoserine from L-aspartate
Step 1 of 3: aspartate kinase (EC 2.7.2.4). Genes: AB433_02155 (A0A0G3XEK1)
  L-aspartate + ATP = 4-phospho-L-aspartate + ADP [RHEA:23776]
Step 2 of 3: aspartate-semialdehyde dehydrogenase (EC 1.2.1.11). Genes: asd (AB433_11920, A0A0G3XJE6)
  L-aspartate 4-semialdehyde + phosphate + NADP(+) = 4-phospho-L-aspartate + NADPH + H(+) [RHEA:24284]

Sub-pathway: O-acetyl-L-homoserine from L-homoserine
Step 1 of 1: homoserine O-acetyltransferase (EC 2.3.1.31). Genes: metX (AB433_14510, A0A0G3XJW2)
  L-homoserine + acetyl-CoA = O-acetyl-L-homoserine + CoA [RHEA:13701]

Not placed at a step:
Other members. Genes: AB433_14190 (A0A0G3XJS9)

Pathway: L-methionine biosynthesis via de novo pathway (amino-acid biosynthesis) in Croceicoccus naphthovorans.
